A KEGG organism pathway
Organism: Sinorhizobium alkalisoli (Prokaryotes > Bacteria > Alphaproteobacteria > Sinorhizobium)
Projected from a reference pathway through KEGG orthologs, so not all of it need apply to this organism.

[Reactions]
L-Selenocysteine => L-Alanine + Hydrogen selenide. L-Selenocysteine + Reduced acceptor <=> Hydrogen selenide + L-Alanine + Acceptor (R03599, EC 4.4.1.16). Catalysed by cysteine desulfurase / selenocysteine lyase: EKH55_1530, EKH55_5270.
Hydrogen selenide => Selenophosphoric acid. ATP + Hydrogen selenide + H2O <=> AMP + Selenophosphoric acid + Orthophosphate (R03595, EC 2.7.9.3). Catalysed by selenide, water dikinase: EKH55_1721.
L-Seryl-tRNA(Sec) + Selenophosphoric acid => L-Selenocysteinyl-tRNA(Sec). L-Seryl-tRNA(Sec) + Selenophosphoric acid <=> L-Selenocysteinyl-tRNA(Sec) + Orthophosphate (R08219, EC 2.9.1.1). Catalysed by L-seryl-tRNA(Ser) seleniumtransferase: EKH55_1726.
Selenate => Adenylyl selenate. ATP + Selenate <=> Diphosphate + Adenylyl selenate (R04929, EC 2.7.7.4). Catalysed by sulfate adenylyltransferase subunit 1: EKH55_0567; sulfate adenylyltransferase subunit 2: EKH55_0568.
L-Selenocysteine => L-Selenocystathionine. O-Phosphorylhomoserine + L-Selenocysteine <=> L-Selenocystathionine + Orthophosphate (R04944, EC 2.5.1.48). Catalysed by cystathionine gamma-synthase: EKH55_5836.
L-Selenocystathionine => Selenohomocysteine. L-Selenocystathionine + H2O <=> Selenohomocysteine + Ammonia + Pyruvate (R04941, EC 4.4.1.13). Catalysed by cysteine-S-conjugate beta-lyase: EKH55_1253.
Selenohomocysteine => L-Selenomethionine. Selenohomocysteine + 5-Methyltetrahydropteroyltri-L-glutamate <=> L-Selenomethionine + Tetrahydropteroyltri-L-glutamate (R09365, EC 2.1.1.13). Catalysed by 5-methyltetrahydrofolate--homocysteine methyltransferase: EKH55_1887, EKH55_1924, EKH55_2942.
L-Selenomethionine => Methaneselenol. L-Selenomethionine + H2O <=> Methaneselenol + Ammonia + 2-Oxobutanoate (R04770, EC 4.4.1.11). Catalysed by methionine-gamma-lyase: EKH55_2262, EKH55_5815.
L-Selenomethionine => Selenomethionyl-tRNA(Met). ATP + L-Selenomethionine + tRNA(Met) <=> AMP + Diphosphate + Selenomethionyl-tRNA(Met) (R04773, EC 6.1.1.10). Catalysed by methionyl-tRNA synthetase: EKH55_1438.
L-Selenocysteine => L-Selenocystathionine. O-Succinyl-L-homoserine + L-Selenocysteine <=> L-Selenocystathionine + Succinate (R04946, EC 2.5.1.48). Catalysed by cystathionine gamma-synthase: EKH55_5836.
Selenite => Hydrogen selenide. Hydrogen selenide + 3 NADP+ + 3 H2O <=> Selenite + 3 NADPH + 5 H+ (R03596, EC 1.8.1.9). Catalysed by thioredoxin reductase (NADPH): EKH55_1485, EKH55_4672, EKH55_5373.
Methylselenic acid => Methaneselenol. 2 NADPH + 2 H+ + Methylselenic acid <=> 2 NADP+ + 2 H2O + Methaneselenol (R09372, EC 1.8.1.9). Catalysed by thioredoxin reductase (NADPH): EKH55_1485, EKH55_4672, EKH55_5373.

Name of this pathway: Selenocompound metabolism - Sinorhizobium alkalisoli
KEGG pathway eak00450
Class: Metabolism > Metabolism of other amino acids
